Organism: Streptomyces caatingaensis. Proteins placed by automatic annotation (unreviewed entries).

Member: trehalose-phosphatase (EC 3.1.3.12). Genes: AC230_13890 (A0A0K9XDL6)
  alpha,alpha-trehalose 6-phosphate + H2O = alpha,alpha-trehalose + phosphate [RHEA:23420]
Other members. Genes: AC230_01305 (A0A0K9XJ18)

Pathway: trehalose biosynthesis (glycan biosynthesis) in Streptomyces caatingaensis.
